Organism: Amborella trichopoda
Source: MapMan bin assignment (PLAZA 5.0)

Genes assigned to this bin (1):
- ATR0057G012

MapMan bin: Protein biosynthesis > organelle machinery > mitochondrial ribosome > large ribosomal subunit proteome > component mtRPL19
Identifier: 17.7.1.1.18
Parent bin: Protein biosynthesis > organelle machinery > mitochondrial ribosome > large ribosomal subunit proteome
